A KEGG organism pathway
Organism: Equus caballus (horse) (Eukaryotes > Animals > Mammals > Perissodactyla)
Genes are placed on KEGG's reference pathway by orthology. The organism may not use every step.

[Reaction sequence 1 (genes listed for only part of it)]
1) L-Methionine => S-Adenosyl-L-methionine. Orthophosphate + Diphosphate + S-Adenosyl-L-methionine <=> ATP + L-Methionine + H2O (R00177, EC 2.5.1.6). Catalysed by S-adenosylmethionine synthetase: MAT1A (100052797), MAT2B (100059454), MAT2A (100067333).
2) S-Adenosyl-L-methionine => S-Adenosylmethioninamine. S-Adenosyl-L-methionine + H+ <=> S-Adenosylmethioninamine + CO2 (R00178, EC 4.1.1.50). Catalysed by S-adenosylmethionine decarboxylase: AMD1 (100072355).
3) S-Adenosylmethioninamine => 5'-Methylthioadenosine. S-Adenosylmethioninamine + Putrescine <=> 5'-Methylthioadenosine + Spermidine (R01920, EC 2.5.1.16). Catalysed by spermidine synthase: SRM (100056730).
4) 5'-Methylthioadenosine => 5-Methylthio-D-ribose. Reaction R01401. No gene is listed for this step.
5) 5-Methylthio-D-ribose => S-Methyl-5-thio-D-ribose 1-phosphate. Reaction R04143. No gene is listed for this step.
Alternative to steps 4-5: 5'-Methylthioadenosine => S-Methyl-5-thio-D-ribose 1-phosphate. 5'-Methylthioadenosine + Orthophosphate <=> Adenine + S-Methyl-5-thio-D-ribose 1-phosphate (R01402, EC 2.4.2.28). Catalysed by 5'-methylthioadenosine phosphorylase: 100065392, 100065486; purine-nucleoside/S-methyl-5'-thioadenosine phosphorylase / adenosine deaminase: LACC1 (100059776).
6) S-Methyl-5-thio-D-ribose 1-phosphate <=> S-Methyl-5-thio-D-ribulose 1-phosphate (R04420, EC 5.3.1.23). Catalysed by methylthioribose-1-phosphate isomerase: MRI1 (100146396).
7) S-Methyl-5-thio-D-ribulose 1-phosphate => 2,3-Diketo-5-methylthiopentyl-1-phosphate. S-Methyl-5-thio-D-ribulose 1-phosphate <=> 2,3-Diketo-5-methylthiopentyl-1-phosphate + H2O (R07392, EC 4.2.1.109). Catalysed by methylthioribulose-1-phosphate dehydratase: APIP (100060978).
8) 2,3-Diketo-5-methylthiopentyl-1-phosphate => 2-Hydroxy-3-keto-5-methylthiopentenyl-1-phosphate. Reaction R07393. No gene is listed for this step.
9) 2-Hydroxy-3-keto-5-methylthiopentenyl-1-phosphate => 1,2-Dihydroxy-5-(methylthio)pent-1-en-3-one. Reaction R07394. No gene is listed for this step.
Alternative to steps 8-9: 2,3-Diketo-5-methylthiopentyl-1-phosphate => 1,2-Dihydroxy-5-(methylthio)pent-1-en-3-one. 2,3-Diketo-5-methylthiopentyl-1-phosphate + H2O <=> 1,2-Dihydroxy-5-(methylthio)pent-1-en-3-one + Orthophosphate (R07395, EC 3.1.3.77). Catalysed by enolase-phosphatase E1: ENOPH1 (100060891).
10) 1,2-Dihydroxy-5-(methylthio)pent-1-en-3-one => 4-Methylthio-2-oxobutanoic acid. 1,2-Dihydroxy-5-(methylthio)pent-1-en-3-one + Oxygen <=> 4-Methylthio-2-oxobutanoic acid + Formate (R07364, EC 1.13.11.54). Catalysed by 1,2-dihydroxy-3-keto-5-methylthiopentene dioxygenase: ADI1 (100072837).
11) 4-Methylthio-2-oxobutanoic acid => L-Methionine. 4-Methylthio-2-oxobutanoic acid + L-Glutamate <=> L-Methionine + 2-Oxoglutarate (R07396, EC 2.6.1.5). Catalysed by tyrosine aminotransferase: TAT (100068116).

[Reaction sequence 2]
1) L-Methionine => S-Adenosyl-L-methionine. Reaction R00177 (MAT1A, MAT2B, MAT2A), as in step 1 of reaction sequence 1.
2) S-Adenosyl-L-methionine => S-Adenosyl-L-homocysteine. S-Adenosyl-L-methionine + DNA cytosine <=> S-Adenosyl-L-homocysteine + 5-Methylcytosine in DNA (R04858, EC 2.1.1.37). Catalysed by DNA (cytosine-5)-methyltransferase 1: DNMT1 (100058341); DNA (cytosine-5)-methyltransferase 3: DNMT3A (100055881).
3) S-Adenosyl-L-homocysteine => L-Homocysteine. S-Adenosyl-L-homocysteine + H2O <=> Adenosine + L-Homocysteine (R00192, EC 3.13.2.1). Catalysed by adenosylhomocysteinase: 100054381, AHCYL1 (100058372), AHCY (100069299), AHCYL2 (100071835).
4) L-Serine + L-Homocysteine => L-Cystathionine. L-Serine + L-Homocysteine <=> L-Cystathionine + H2O (R01290, EC 4.2.1.22). Catalysed by cystathionine beta-synthase: LOC100057612 (100057612), LOC100146156 (100146156).

[Further reactions]
L-Cystathionine => L-Homocysteine. L-Cystathionine + H2O <=> L-Homocysteine + Ammonia + Pyruvate (R01286, EC 4.4.1.13). Catalysed by kynurenine---oxoglutarate transaminase / cysteine-S-conjugate beta-lyase / glutamine---phenylpyruvate transaminase: KYAT3 (100052141), KYAT1 (100070151).
L-Homocysteine => L-Methionine. 5-Methyltetrahydrofolate + L-Homocysteine <=> Tetrahydrofolate + L-Methionine (R00946, EC 2.1.1.13). Catalysed by 5-methyltetrahydrofolate--homocysteine methyltransferase: MTR (100050270).
L-Cystathionine <=> L-Cysteine. L-Cystathionine + H2O <=> L-Cysteine + Ammonia + 2-Oxobutanoate (R01001, EC 4.4.1.1). Catalysed by cystathionine gamma-lyase: CTH (100053614).
4-Methylthio-2-oxobutanoic acid => L-Methionine. L-Methionine + H2O + Oxygen <=> 4-Methylthio-2-oxobutanoic acid + Ammonia + Hydrogen peroxide (R00648, EC 1.4.3.2). Catalysed by L-amino-acid oxidase: 100055246, 100147151, IL4I1 (100147304).
S-Adenosyl-L-methionine => S-Adenosyl-L-homocysteine. S-Adenosyl-L-methionine + Glycine <=> S-Adenosyl-L-homocysteine + Sarcosine (R00367, EC 2.1.1.20). Catalysed by glycine N-methyltransferase: GNMT (100067145).
S-Adenosylmethioninamine => 5'-Methylthioadenosine. S-Adenosylmethioninamine + Spermidine <=> 5'-Methylthioadenosine + Spermine (R02869, EC 2.5.1.22). Catalysed by spermine synthase: SMS (100051857).
1,2-Dihydroxy-5-(methylthio)pent-1-en-3-one => 3-(Methylthio)propanoate. 1,2-Dihydroxy-5-(methylthio)pent-1-en-3-one + Oxygen <=> 3-(Methylthio)propanoate + Formate + CO (R07363, EC 1.13.11.53). Catalysed by 1,2-dihydroxy-3-keto-5-methylthiopentene dioxygenase: ADI1.
L-Homocysteine => L-Methionine. Betaine + L-Homocysteine <=> N,N-Dimethylglycine + L-Methionine (R02821, EC 2.1.1.5). Catalysed by betaine-homocysteine S-methyltransferase: BHMT (100073265).
L-Homocysteine => L-Methionine. S-Methyl-L-methionine + L-Homocysteine <=> 2 L-Methionine (R11063, EC 2.1.1.10). Catalysed by homocysteine S-methyltransferase: BHMT2 (100073266).
2-Oxobutanoate <=> (S)-2-Aminobutanoate. (S)-2-Aminobutanoate + 2-Oxoglutarate <=> 2-Oxobutanoate + L-Glutamate (R10991, EC 2.6.1.42). Catalysed by branched-chain amino acid aminotransferase: BCAT2 (100051237), BCAT1 (100068713).
(S)-2-Aminobutanoate => gamma-L-Glutamyl-L-2-aminobutyrate. ATP + L-Glutamate + (S)-2-Aminobutanoate <=> ADP + Orthophosphate + gamma-L-Glutamyl-L-2-aminobutyrate (R10993, EC 6.3.2.2). Catalysed by glutamate---cysteine ligase catalytic subunit: GCLC (100056731); glutamate---cysteine ligase regulatory subunit: GCLM (100058894).
gamma-L-Glutamyl-L-2-aminobutyrate => Ophthalmate. ATP + gamma-L-Glutamyl-L-2-aminobutyrate + Glycine <=> ADP + Orthophosphate + Ophthalmate (R10994, EC 6.3.2.3). Catalysed by glutathione synthase: GSS (100069411).
2-Oxobutanoate <=> (S)-2-Aminobutanoate. L-Alanine + 2-Oxobutanoate <=> Pyruvate + (S)-2-Aminobutanoate (R10992, EC 2.6.1.44). Catalysed by alanine-glyoxylate transaminase / (R)-3-amino-2-methylpropionate-pyruvate transaminase: AGXT2 (100053849).
L-Cysteine <=> Pyruvate. L-Cysteine + H2O <=> Hydrogen sulfide + Pyruvate + Ammonia (R00782, EC 4.4.1.1, 4.4.1.13). Catalysed by kynurenine---oxoglutarate transaminase / cysteine-S-conjugate beta-lyase / glutamine---phenylpyruvate transaminase: KYAT3, KYAT1; cystathionine gamma-lyase: CTH.
L-Cysteine => 3-Sulfino-L-alanine. L-Cysteine + Oxygen <=> 3-Sulfino-L-alanine (R00893, EC 1.13.11.20). Catalysed by cysteine dioxygenase: CDO1 (100629132).
3-Sulfino-L-alanine => 3-Sulfinylpyruvate. 3-Sulfino-L-alanine + 2-Oxoglutarate <=> 3-Sulfinylpyruvate + L-Glutamate (R02619, EC 2.6.1.1). Catalysed by aspartate aminotransferase, cytoplasmic: GOT1L1 (100059580), GOT1 (100060793); aspartate aminotransferase, mitochondrial: GOT2 (100052607).
L-Cysteine <=> Mercaptopyruvate. L-Cysteine + 2-Oxoglutarate <=> Mercaptopyruvate + L-Glutamate (R00895, EC 2.6.1.3). Catalysed by cysteine transaminase: CISD1 (100072162).
Mercaptopyruvate => 3-Mercaptolactate. 3-Mercaptolactate + NAD+ <=> Mercaptopyruvate + NADH + H+ (R03104, EC 1.1.1.27). Catalysed by L-lactate dehydrogenase: LDHB (100033997), LDHA (100057016), LDHC (100057054), 102148791, 102150999.
Mercaptopyruvate => Pyruvate. Mercaptopyruvate + Thioredoxin <=> Hydrogen sulfide + Pyruvate + Thioredoxin disulfide (R03105, EC 2.8.1.2). Catalysed by thiosulfate/3-mercaptopyruvate sulfurtransferase: TST (100054655), MPST (100069619).
L-Cysteine <=> Mercaptopyruvate. L-Cysteine + 2-Oxoglutarate <=> Mercaptopyruvate + Glutamate (R00896, EC 2.6.1.1). Catalysed by aspartate aminotransferase, cytoplasmic: GOT1L1, GOT1; aspartate aminotransferase, mitochondrial: GOT2.
L-Cysteate <=> 3-Sulfopyruvate. L-Cysteate + 2-Oxoglutarate <=> 3-Sulfopyruvate + L-Glutamate (R02433, EC 2.6.1.1). Catalysed by aspartate aminotransferase, cytoplasmic: GOT1L1, GOT1; aspartate aminotransferase, mitochondrial: GOT2.
L-Cystine => Thiocysteine. L-Cystine + H2O <=> Pyruvate + Ammonia + Thiocysteine (R02408, EC 4.4.1.1, 4.4.1.13). Catalysed by kynurenine---oxoglutarate transaminase / cysteine-S-conjugate beta-lyase / glutamine---phenylpyruvate transaminase: KYAT3, KYAT1; cystathionine gamma-lyase: CTH.
L-Serine => Dehydroalanine. L-Serine <=> Dehydroalanine + H2O (R00590, EC 4.3.1.17). Catalysed by L-serine/L-threonine ammonia-lyase: SDSL (100056350), SDS (100056387).
O-Phospho-L-serine <=> 3-Phosphonooxypyruvate. O-Phospho-L-serine + 2-Oxoglutarate <=> 3-Phosphonooxypyruvate + L-Glutamate (R04173, EC 2.6.1.52). Catalysed by phosphoserine aminotransferase: PSAT1 (100061380).
3-Phosphonooxypyruvate <=> 3-Phospho-D-glycerate. 3-Phospho-D-glycerate + NAD+ <=> 3-Phosphonooxypyruvate + NADH + H+ (R01513, EC 1.1.1.95). Catalysed by D-3-phosphoglycerate dehydrogenase / 2-oxoglutarate reductase: PHGDH (100059940).
(2R)-3-Sulfolactate <=> 3-Sulfopyruvate. (2R)-3-Sulfolactate + NAD+ <=> 3-Sulfopyruvate + NADH + H+ (R07136, EC 1.1.1.37). Catalysed by malate dehydrogenase: MDH1 (100051612); malate dehydrogenase: MDH2 (100061046).

Name of this pathway: Cysteine and methionine metabolism - Equus caballus (horse)
KEGG pathway ecb00270
Class: Metabolism > Amino acid metabolism

Cysteine and methionine are sulfur-containing amino acids. Cysteine is synthesized from serine through different pathways in different organism groups. In bacteria and plants, cysteine is converted from serine (via acetylserine) by transfer of hydrogen sulfide. In animals, methionine-derived homocysteine is used as sulfur source and its condensation product with serine (cystathionine) is converted to cysteine. Cysteine is metabolized to pyruvate in multiple routes. Methionine is an essential amino acid, which animals cannot synthesize. In bacteria and plants, methionine is synthesized from aspartate. S-Adenosylmethionine (SAM), synthesized from methionine and ATP, is a methyl group donor in many important transfer reactions including DNA methylation for regulation of gene expression. SAM may also be used to regenerate methionine in the methionine salvage pathway.

[Modules complete in this genome]
Methionine degradation (M00035)
Methionine salvage pathway (M00034)
Cysteine biosynthesis, homocysteine + serine => cysteine (M00338)
